Organism: Tripterygium wilfordii
Source: MapMan bin assignment (PLAZA 5.0)

Genes assigned to this bin (2):
- TWI34G0679
- TWI63G0622

MapMan bin: Cell cycle organisation > cytokinesis > cell-plate formation > protein kinase (alpha-AURORA/AUR)
Identifier: 13.4.2.1
Parent bin: Cell cycle organisation > cytokinesis > cell-plate formation
